L-methionine biosynthesis via salvage pathway in Billgrantia pellis

Class: Amino-acid biosynthesis. Proteins placed by automatic annotation (unreviewed entries).

Sub-pathway: S-methyl-5-thio-alpha-D-ribose 1-phosphate from S-methyl-5'-thioadenosine (hydrolase route)
Step 1 of 2: adenosylhomocysteine nucleosidase (EC 3.2.2.9); methylthioadenosine nucleosidase (EC 3.2.2.16). Genes: mtnN (F0A17_04300, A0A7V7G215)
  S-methyl-5'-thioadenosine + H2O = 5-(methylsulfanyl)-D-ribose + adenine [RHEA:13617]
  S-adenosyl-L-homocysteine + H2O = S-(5-deoxy-D-ribos-5-yl)-L-homocysteine + adenine [RHEA:17805]
  5'-deoxyadenosine + H2O = 5-deoxy-D-ribose + adenine [RHEA:29859]
